Organism: Chondrus crispus
Source: MapMan bin assignment (Mercator4 X4, Ensembl Plants 39)

Genes assigned to this bin (1):
- CHC_T00010009001 (Putative Pre-mRNA branch site p14-like protein)

MapMan bin: RNA processing > RNA splicing > U2-type-intron-specific major spliceosome > U2 small nuclear ribonucleoprotein particle (snRNP) > splicing factor 3B complex > SF3B6 component
Identifier: 16.4.1.2.4.6
Parent bin: RNA processing > RNA splicing > U2-type-intron-specific major spliceosome > U2 small nuclear ribonucleoprotein particle (snRNP) > splicing factor 3B complex
